One subsystem of Solanum_lycopersicum_SEED_model (samseaver/Plant_Metabolomics_Chapter), a genome-scale metabolic model of Solanum lycopersicum: 9 reactions and 3 genes.
The model file names no subsystems; reactions are grouped by the subsystem or pathway that their identifiers have in BiGG, VMH, KEGG or MetaCyc, so a group may be only a fragment of its pathway.

reaction | equation | compartment | EC | gene rule | PMID
Isoleucine transaminase | 2-Oxoglutarate + L-Isoleucine ⇌ L-Glutamate + 3MOP | cytosol_0 | 2.6.1.42 | Solyc03g043880.2.1 or Solyc02g091970.2.1 or Solyc07g021630.2.1 | -
branched chain amino acid transaminase | 2-Oxoglutarate + L-Leucine ⇌ L-Glutamate + 4MOP | cytosol_0 | 2.6.1.42, 2.6.1.6, 2.6.1.67 | Solyc03g043880.2.1 or Solyc02g091970.2.1 or Solyc07g021630.2.1 | -
Valine transaminase | 2-Oxoglutarate + L-Valine ⇌ L-Glutamate + 3-Methyl-2-oxobutanoate | cytosol_0 | 2.6.1.42, 2.6.1.6 | Solyc03g043880.2.1 or Solyc02g091970.2.1 or Solyc07g021630.2.1 | -
Isoleucine transaminase d0 | 2-Oxoglutarate + L-Isoleucine ⇌ L-Glutamate + 3MOP | stroma_0 | 2.6.1.42 | Solyc03g043880.2.1 or Solyc02g091970.2.1 or Solyc07g021630.2.1 | -
branched chain amino acid transaminase d0 | 2-Oxoglutarate + L-Leucine ⇌ L-Glutamate + 4MOP | stroma_0 | 2.6.1.42, 2.6.1.6, 2.6.1.67 | Solyc03g043880.2.1 or Solyc02g091970.2.1 or Solyc07g021630.2.1 | -
Valine transaminase d0 | 2-Oxoglutarate + L-Valine ⇌ L-Glutamate + 3-Methyl-2-oxobutanoate | stroma_0 | 2.6.1.42, 2.6.1.6 | Solyc03g043880.2.1 or Solyc02g091970.2.1 or Solyc07g021630.2.1 | -
Isoleucine transaminase m0 | 2-Oxoglutarate + L-Isoleucine ⇌ L-Glutamate + 3MOP | mitochondria_0 | 2.6.1.42 | Solyc03g043880.2.1 or Solyc02g091970.2.1 or Solyc07g021630.2.1 | -
branched chain amino acid transaminase m0 | 2-Oxoglutarate + L-Leucine ⇌ L-Glutamate + 4MOP | mitochondria_0 | 2.6.1.42, 2.6.1.6, 2.6.1.67 | Solyc03g043880.2.1 or Solyc02g091970.2.1 or Solyc07g021630.2.1 | -
Valine transaminase m0 | 2-Oxoglutarate + L-Valine ⇌ L-Glutamate + 3-Methyl-2-oxobutanoate | mitochondria_0 | 2.6.1.42, 2.6.1.6 | Solyc03g043880.2.1 or Solyc02g091970.2.1 or Solyc07g021630.2.1 | -

Genes: Solyc03g043880.2.1, Solyc02g091970.2.1, Solyc07g021630.2.1

Subsystem: Valine, leucine and isoleucine degradation